Organism: Brassica oleracea
Source: MapMan bin assignment (PLAZA 5.0)

Genes assigned to this bin (5):
BolC8t51404H, BolSC21t60236H, BolC3t17405H, BolC5t33098H, BolC6t35714H

MapMan bin: Solute transport > carrier-mediated transport > fatty acid transporter (FAX)
Identifier: 24.2.21
Parent bin: Solute transport > carrier-mediated transport
